Regulon: WALNUT_00001493 targets
Species: Juglans regia
Database: PlantRegMap
Method: promoter scan with the factor's binding motif, no further support

Genes with the motif in their promoter (98):
WALNUT_00000074, WALNUT_00000166, WALNUT_00000595, WALNUT_00000877, WALNUT_00001155, WALNUT_00001211, WALNUT_00001463, WALNUT_00001476, WALNUT_00002547, WALNUT_00002983, WALNUT_00003976, WALNUT_00004106, WALNUT_00004356, WALNUT_00004884, WALNUT_00004906, WALNUT_00005049, WALNUT_00006064, WALNUT_00006948, WALNUT_00007211, WALNUT_00007289, WALNUT_00007290, WALNUT_00007904, WALNUT_00008087, WALNUT_00008320, WALNUT_00008478,
WALNUT_00008479, WALNUT_00008586, WALNUT_00008763, WALNUT_00010194, WALNUT_00010245, WALNUT_00010632, WALNUT_00010648, WALNUT_00010823, WALNUT_00010886, WALNUT_00010929, WALNUT_00010947, WALNUT_00011706, WALNUT_00011822, WALNUT_00011949, WALNUT_00011958, WALNUT_00012148, WALNUT_00012202, WALNUT_00012212, WALNUT_00012898, WALNUT_00013085, WALNUT_00013245, WALNUT_00013397, WALNUT_00013602, WALNUT_00013915, WALNUT_00013931,
WALNUT_00014079, WALNUT_00014149, WALNUT_00014298, WALNUT_00014392, WALNUT_00014400, WALNUT_00014494, WALNUT_00014800, WALNUT_00015042, WALNUT_00015062, WALNUT_00015283, WALNUT_00015367, WALNUT_00015396, WALNUT_00015528, WALNUT_00015864, WALNUT_00017187, WALNUT_00017455, WALNUT_00017638, WALNUT_00017894, WALNUT_00018459, WALNUT_00019194, WALNUT_00019607, WALNUT_00019683, WALNUT_00019971, WALNUT_00020288, WALNUT_00020950,
WALNUT_00021436, WALNUT_00022333, WALNUT_00022412, WALNUT_00023295, WALNUT_00025139, WALNUT_00025355, WALNUT_00025749, WALNUT_00025840, WALNUT_00026229, WALNUT_00026695, WALNUT_00026920, WALNUT_00027766, WALNUT_00027923, WALNUT_00027952, WALNUT_00028040, WALNUT_00028254, WALNUT_00028997, WALNUT_00030157, WALNUT_00030201, WALNUT_00030697, WALNUT_00031295, WALNUT_00031998, WALNUT_00032344
